L-valine degradation in Maricaulis maris MCS10

Class: Amino-acid degradation. Proteins placed by automatic annotation (unreviewed entries).

Member: 3-hydroxyisobutyrate dehydrogenase (EC 1.1.1.31). Genes: Mmar10_1542 (Q0APF3)
  3-hydroxy-2-methylpropanoate + NAD(+) = 2-methyl-3-oxopropanoate + NADH + H(+) [RHEA:17681]
